Protoporphyrin-IX biosynthesis in Neisseria gonorrhoeae NCCP11945

Class: Porphyrin-containing compound metabolism. Proteins placed by automatic annotation (unreviewed entries).

Sub-pathway: coproporphyrinogen-III from 5-aminolevulinate
Step 1 of 4: porphobilinogen synthase (EC 4.2.1.24). Genes: NGK_0545 (B4RK85)
  2 5-aminolevulinate = porphobilinogen + 2 H2O + H(+) [RHEA:24064]
Step 2 of 4: hydroxymethylbilane synthase (EC 2.5.1.61). Genes: hemC (NGK_0193, B4RQ79)
  4 porphobilinogen + H2O = hydroxymethylbilane + 4 NH4(+) [RHEA:13185]
Step 3 of 4: uroporphyrinogen-III synthase (EC 4.2.1.75). Genes: NGK_0516 (B4RK56)
  hydroxymethylbilane = uroporphyrinogen III + H2O [RHEA:18965]

Sub-pathway: protoporphyrinogen-IX from coproporphyrinogen-III (AdoMet route)
Step 1 of 1: coproporphyrinogen dehydrogenase (EC 1.3.98.3). Genes: NGK_1880 (B4RQI3)
  coproporphyrinogen III + 2 S-adenosyl-L-methionine = protoporphyrinogen IX + 2 5'-deoxyadenosine + 2 L-methionine + 2 CO2 [RHEA:15425]

Sub-pathway: protoporphyrin-IX from protoporphyrinogen-IX
Step 1 of 1. Genes: NGK_2085 (B4RNR1)
  protoporphyrinogen IX + 3 A = protoporphyrin IX + 3 AH2 [RHEA:62000]
